A KEGG organism pathway
Organism: Geotalea uraniireducens (Prokaryotes > Bacteria > Thermodesulfobacteriota > Geotalea)
Derived from the reference map by orthology, which does not show that the pathway is active here.

## Reactions
* L-Tyrosine <=> 3-(4-Hydroxyphenyl)pyruvate. L-Tyrosine + 2-Oxoglutarate <=> 3-(4-Hydroxyphenyl)pyruvate + L-Glutamate (R00734, EC 2.6.1.1, 2.6.1.9). Catalysed by aspartate aminotransferase: Gura_2501; histidinol-phosphate aminotransferase: Gura_4286; aspartate aminotransferase: Gura_3354.
* Succinate semialdehyde => Succinate. Succinate semialdehyde + NAD+ + H2O <=> Succinate + NADH + H+ (R00713, EC 1.2.1.16). Catalysed by succinate-semialdehyde dehydrogenase / glutarate-semialdehyde dehydrogenase: Gura_0112.
* Succinate semialdehyde => Succinate. Succinate semialdehyde + NADP+ + H2O <=> Succinate + NADPH + H+ (R00714, EC 1.2.1.16, 1.2.1.79). Catalysed by succinate-semialdehyde dehydrogenase / glutarate-semialdehyde dehydrogenase: Gura_0112.
* 3,4-Dihydroxyphenylethyleneglycol <=> 3,4-Dihydroxymandelaldehyde. 3,4-Dihydroxyphenylethyleneglycol + NAD+ <=> 3,4-Dihydroxymandelaldehyde + NADH + H+ (R04880, EC 1.1.1.1). Catalysed by alcohol dehydrogenase: Gura_2420, Gura_1196.

This pathway is Tyrosine metabolism - Geotalea uraniireducens.
KEGG pathway gur00350
Class: Metabolism > Amino acid metabolism
